A KEGG organism pathway
Organism: Terrabacter sp. C0L_2 (Prokaryotes > Bacteria > Actinomycetota > Terrabacter)
Derived from the reference map by orthology, which does not show that the pathway is active here.

[Reaction sequence 1 (genes listed for only part of it)]
(1) Chorismate <=> Isochorismate (R01717, EC 5.4.4.2). Catalysed by menaquinone-specific isochorismate synthase: U5C87_09220.
(2) Isochorismate => 2-Succinyl-5-enolpyruvyl-6-hydroxy-3-cyclohexene-1-carboxylate. Isochorismate + 2-Oxoglutarate <=> 2-Succinyl-5-enolpyruvyl-6-hydroxy-3-cyclohexene-1-carboxylate + CO2 (R08165, EC 2.2.1.9). Catalysed by 2-succinyl-5-enolpyruvyl-6-hydroxy-3-cyclohexene-1-carboxylate synthase: menD (U5C87_09215).
(3) 2-Succinyl-5-enolpyruvyl-6-hydroxy-3-cyclohexene-1-carboxylate => (1R,6R)-6-Hydroxy-2-succinylcyclohexa-2,4-diene-1-carboxylate. Reaction R08166. No gene is listed for this step.
(4) (1R,6R)-6-Hydroxy-2-succinylcyclohexa-2,4-diene-1-carboxylate => 2-Succinylbenzoate. 2-Succinylbenzoate + H2O <=> (1R,6R)-6-Hydroxy-2-succinylcyclohexa-2,4-diene-1-carboxylate (R04031, EC 4.2.1.113). Catalysed by o-succinylbenzoate synthase: U5C87_09200.
(5) 2-Succinylbenzoate => 2-Succinylbenzoyl-CoA. ATP + 2-Succinylbenzoate + CoA <=> AMP + Diphosphate + 2-Succinylbenzoyl-CoA (R04030, EC 6.2.1.26). Catalysed by o-succinylbenzoate---CoA ligase: menE (U5C87_09170).
(6) 2-Succinylbenzoyl-CoA <=> 1,4-Dihydroxy-2-naphthoyl-CoA. 2-Succinylbenzoyl-CoA <=> 1,4-Dihydroxy-2-naphthoyl-CoA + H2O (R07263, EC 4.1.3.36). Catalysed by naphthoate synthase: U5C87_09185.
(7) 1,4-Dihydroxy-2-naphthoyl-CoA => 1,4-Dihydroxy-2-naphthoate. Reaction R07262. No gene is listed for this step.
(8) 1,4-Dihydroxy-2-naphthoate + all-trans-Polyprenyl diphosphate => Demethylmenaquinol. all-trans-Polyprenyl diphosphate + 1,4-Dihydroxy-2-naphthoate <=> Demethylmenaquinol + Diphosphate + CO2 (R10757, EC 2.5.1.74). Catalysed by 1,4-dihydroxy-2-naphthoate polyprenyltransferase: U5C87_09160.
(9) Demethylmenaquinol => Menaquinol. Demethylmenaquinol + S-Adenosyl-L-methionine <=> Menaquinol + S-Adenosyl-L-homocysteine (R09736, EC 2.1.1.163). Catalysed by demethylmenaquinone methyltransferase / 2-methoxy-6-polyprenyl-1,4-benzoquinol methylase: U5C87_09225.

[Further reactions]
  2-Methoxy-6-all-trans-polyprenyl-1,4-benzoquinol => 5-Methoxy-2-methyl-3-(all-trans-polyprenyl)benzene-1,4-diol. S-Adenosyl-L-methionine + 2-Methoxy-6-all-trans-polyprenyl-1,4-benzoquinol <=> S-Adenosyl-L-homocysteine + 5-Methoxy-2-methyl-3-(all-trans-polyprenyl)benzene-1,4-diol (R09737, EC 2.1.1.201). Catalysed by demethylmenaquinone methyltransferase / 2-methoxy-6-polyprenyl-1,4-benzoquinol methylase: U5C87_09225.
  4-Hydroxy-3-polyprenylbenzoate => 2-Polyprenylphenol. 2-Polyprenylphenol + CO2 <=> 4-Hydroxy-3-polyprenylbenzoate (R04985, EC 4.1.1.98). Catalysed by flavin prenyltransferase: U5C87_00750.
  Phylloquinone => Phylloquinol. Phylloquinone + NADH + H+ <=> Phylloquinol + NAD+ (R03816, EC 1.6.5.2). Catalysed by NAD(P)H dehydrogenase (quinone): U5C87_09755, U5C87_10085.
  Menaquinone => Menaquinol. Menaquinone + H+ + NADH <=> Menaquinol + NAD+ (R02964, EC 1.6.5.2). Catalysed by NAD(P)H dehydrogenase (quinone): U5C87_09755, U5C87_10085.
  3-(4-Hydroxyphenyl)pyruvate => Homogentisate. 3-(4-Hydroxyphenyl)pyruvate + Oxygen <=> Homogentisate + CO2 (R02521, EC 1.13.11.27). Catalysed by 4-hydroxyphenylpyruvate dioxygenase: hppD (U5C87_11820).
  2-Polyprenyl-6-methoxy-1,4-benzoquinone + S-Adenosyl-L-methionine <=> 2-Polyprenyl-3-methyl-6-methoxy-1,4-benzoquinone + S-Adenosyl-L-homocysteine (R08774). Catalysed by demethylmenaquinone methyltransferase / 2-methoxy-6-polyprenyl-1,4-benzoquinol methylase: U5C87_09225.

Name of this pathway: Ubiquinone and other terpenoid-quinone biosynthesis - Terrabacter sp. C0L_2
KEGG pathway ted00130
Class: Metabolism > Metabolism of cofactors and vitamins
